EMBL GEMs Deinococcus hopiensis KR 140: Lysine metabolism
Organism: Deinococcus hopiensis KR 140
6 reactions and 5 genes.
The model file names no subsystems; reactions are grouped by the subsystem or pathway that their identifiers have in BiGG, VMH, KEGG or MetaCyc, so a group may be only a fragment of its pathway.

reaction | equation | compartment | EC | gene rule | PMID
Lysine oxygenase | L-Lysine + O2 → CO2 + H+ + H2O + 5-Aminopentanamide | cytosol | 1.13.12.2 | - | -
APENTAMAH | H2O + 5-Aminopentanamide → 5-Aminopentanoate + Ammonia | cytosol | 3.5.1.30 | WP_084046075.1 | -
5-aminopentanoate:2-oxoglutarate aminotransferase | 2-Oxoglutarate + 5-Aminopentanoate ⇌ L-Glutamate + 5-Oxopentanoate | cytosol | 2.6.1.48 | - | -
Glutarate-semialdehyde:NAD+ oxidoreductase | H2O + Nicotinamide adenine dinucleotide + 5-Oxopentanoate → 2 H+ + Nicotinamide adenine dinucleotide - reduced + Glutarate | cytosol | 1.2.1.20 | WP_084045478.1 or WP_084049509.1 | -
Glutaryl-CoA synthetase | ATP + Coenzyme A + Glutarate → ADP + Phosphate + Glutaryl-CoA | cytosol | 6.2.1.6 | WP_084049046.1 | -
Glutaryl-CoA dehydrogenase (citosol) | Flavin adenine dinucleotide oxidized + H+ + Glutaryl-CoA → Crotonoyl-CoA + CO2 + Flavin adenine dinucleotide reduced | cytosol | 1.3.99.7 | WP_084047859.1 | -

Genes: WP_084046075.1, WP_084049046.1, WP_084047859.1, WP_084045478.1, WP_084049509.1